AGORA2 Clostridium scindens ATCC 35704: Pyrimidine catabolism
Organism: Clostridium scindens ATCC 35704
10 reactions and 11 genes.

1. Cytidine Deaminase, EC 3.5.4.5
   Cytidine + H2O + H+ -> Ammonium + Uridine  (cytosol)
   Genes: 411468.9.peg.1389

2. Pyrimidine-Nucleoside Phosphorylase (Uracil), EC 2.4.2.2, 2.4.2.3
   phosphate + Uridine <-> alpha-D-Ribose 1-phosphate + uracil  (cytosol)
   Genes: 411468.9.peg.1073 or 411468.9.peg.1392

3. dCMP deaminase irreversible
   dCMP + H2O + H+ -> dUMP + Ammonium  (cytosol)
   Genes: 411468.9.peg.2682

4. 5-Nucleotidase (dUMP), EC 3.1.3.5, 3.1.3.89
   dUMP + H2O -> Deoxyuridine + phosphate  (cytosol)
   Genes: 411468.9.peg.562

5. Deoxycytidine Deaminase, EC 3.5.4.5
   Deoxycytidine + H2O + H+ -> Deoxyuridine + Ammonium  (cytosol)
   Genes: 411468.9.peg.1389

6. NAD dependent dihydoorotic acid dehydrogenase
   (S)-dihydroorotate + NAD+ -> H+ + NADH + Orotate  (cytosol)
   Genes: 411468.9.829_10.peg or 411468.9.830_11.peg

7. Dihydropyrimidinase (5, 6-Dihydrouracil), EC 3.5.2.2
   5,6-dihydrouracil + H2O -> N-carbamoyl-beta-alaninate + H+  (cytosol)
   Genes: 411468.9.peg.2780

8. Dihydropyrimidinase (Dihydrothymine), EC 3.5.2.2
   5,6-dihydrothymine + H2O -> 3-Ureidoisobutyrate + H+  (cytosol)
   Genes: 411468.9.peg.2780

9. DUTP Diphosphatase, EC 3.6.1.-, 3.6.1.23, 3.6.1.9
   dUTP + H2O -> dUMP + H+ + Diphosphate  (cytosol)
   Genes: 411468.9.peg.1581 or 411468.9.peg.1735

10. P1,P4-Bis(5-nucleosyl)-tetraphosphate nucleotidohydrolase, EC 3.6.1.17
   H2O + P1,P4-Bis(5-uridyl) tetraphosphate; UppppU <-> 2 H+ + UMP + UTP  (cytosol)
   Genes: 411468.9.peg.2696